One subsystem of 131111.13 (emmamglass/PATHGENN), a genome-scale metabolic model of Schaalia turicensis: 6 reactions and 7 genes.
The model file names no subsystems; reactions are grouped by the subsystem or pathway that their identifiers have in BiGG, VMH, KEGG or MetaCyc, so a group may be only a fragment of its pathway.
The model names genes by KEGG entries, such as dca:Desca_2521. These are probably homologs, not this organism's own genes.

1. Hexokinase, EC 2.7.1.1, 2.7.1.2
   D-Glucose + ATP <=> ADP + H+ + D-glucose-6-phosphate  (cytosol)
   Genes: dca:Desca_2521 or atm:ANT_13270

2. myo-Inositol:NAD+ 2-oxidoreductase, EC 1.1.1.18
   L-Inositol + NAD <=> 2-Inosose + NADH + H+  (cytosol)
   Genes: sen:SACE_4537

3. ATP:streptomycin 6-phosphotransferase, EC 2.7.1.72
   Streptomycin + ATP <=> Streptomycin 6-phosphate + ADP + H+  (cytosol)
   Genes: esl:O3K_00460

4. Dtdp-4-Dehydrorhamnose Reductase, EC 1.1.1.133
   dTDP-4-oxo-L-rhamnose + NADPH + H+ <=> dTDP-rhamnose + NADP  (cytosol)
   Genes: aos:AXE84_07825

5. Dttp:Alpha-D-Glucose-1-Phosphate Thymidylyltransferase, EC 2.7.7.24
   Glucose-1-phosphate + TTP <=> PPi + dTDPglucose  (cytosol)
   Genes: amy:ADJ76_01380

6. Dtdp-Glucose 4,6-Dehydratase, EC 4.2.1.46
   dTDPglucose => dTDP-4-oxo-6-deoxy-D-glucose + H2O  (cytosol)
   Genes: soo:FBF35_03070

Genes: dca:Desca_2521, atm:ANT_13270, sen:SACE_4537, esl:O3K_00460, aos:AXE84_07825, soo:FBF35_03070, amy:ADJ76_01380

Subsystem: Streptomycin biosynthesis